A KEGG organism pathway
Organism: Rhodoferax ferrireducens (Prokaryotes > Bacteria > Betaproteobacteria > Rhodoferax)
The steps and any description are KEGG's general ones. This genome's genes are matched to them by orthology.

Interactions and regulation (reference wiring, genes placed by orthology)
  Key: -> activation, -| inhibition, => induced expression, =| repressed expression, --- binding, -+- dissociation, ..> indirect effect, -/- lost interaction, ... state change.
  Orthophosphate is linked to Rfer_0577 [phoR] (relation type not given)
  Rfer_0577 [phoR] -> Rfer_0578 [phoB]; Rfer_3778 [phoB1] (phosphorylation)
  Rfer_3778 [phoB1] => Rfer_1326 [phoD]
  Nitrate/Nitrite is linked to Rfer_1870 [narX] (relation type not given)
  Rfer_1870 [narX] -> Rfer_1869 [narL]/Rfer_0782 [narL] (phosphorylation)
  Rfer_1869 [narL]/Rfer_0782 [narL] => Rfer_2792 [narG]; Rfer_2793 [narH]; Rfer_2794 [narJ]; Rfer_2795 [narI]
  Magnesium cation is linked to Rfer_3684 [phoQ] (relation type not given)
  Rfer_3684 [phoQ] -> Rfer_3685 [phoP] (phosphorylation)
  Polymyxin B is linked to Rfer_3684 [phoQ] (relation type not given)
  Potassium cation is linked to Rfer_2733 [envZ] (relation type not given)
  Rfer_2733 [envZ] -> Rfer_2732 [ompR] (phosphorylation)
  Copper is linked to Rfer_0423 [cusS] (relation type not given)
  Rfer_0423 [cusS] -> Rfer_0422 [cusR] (phosphorylation)
  Rfer_0422 [cusR] => Rfer_0412 [cusB]; Rfer_0411 [cusA]
  L-Noradrenaline/L-Adrenaline -> Rfer_0504 [qseC]
  Rfer_0504 [qseC] -> Rfer_0503 [qseB] (phosphorylation)
  Rfer_0503 [qseB] => Rfer_0630 [fliC]/Rfer_0631 [fliC]; Rfer_3710 [fliA]; Rfer_3702 [motA]; Rfer_3700 [flhD]; Rfer_3701 [flhC]
  Potassium cation -> Rfer_2541 [kdpD]
  Rfer_2541 [kdpD] -> Rfer_2540 [kdpE] (phosphorylation)
  Rfer_3121 [tctE]/Rfer_3951 [tctE]/Rfer_3522 [tctE] -> Rfer_3120 [tctD]/Rfer_2401 [tctD] (phosphorylation)
  Rfer_3120 [tctD]/Rfer_2401 [tctD] => Rfer_3212 [tctA]
  Rfer_2422 [glnD] -> Rfer_1700 [glnB]
  Rfer_1700 [glnB] -> Rfer_2981 [glnL]
  Rfer_2981 [glnL] -> Rfer_2982 [glnG] (phosphorylation)
  Rfer_2982 [glnG] => Rfer_0350 [glnA]/Rfer_2979 [glnA]
  Zinc cation/Lead is linked to Rfer_3096 [zraS] (relation type not given)
  Nitrogen is linked to Rfer_2981 [glnL] and Rfer_3588 [ntrY] (relation type not given)
  Rfer_3588 [ntrY] -> Rfer_3587 [ntrX] (phosphorylation)
  Rfer_0247 [atoC]/Rfer_2854 [atoC] => Rfer_2273 [ACAT] group (Rfer_2273 [ACAT], Rfer_2385 [ACAT], Rfer_2561 [ACAT], Rfer_1871 [ACAT], Rfer_2753 [ACAT], Rfer_3839 [ACAT], Rfer_0272 [ACAT], Rfer_1000 [ACAT], Rfer_3283 [ACAT], Rfer_2594 [ACAT])
  Succinate/(S)-Malate/L-Aspartate is linked to Rfer_3454 [dctB] (relation type not given)
  Rfer_3454 [dctB] -> Rfer_3453 [dctD] (phosphorylation)
  Rfer_3453 [dctD] => Rfer_1440 [dctA]
  Rfer_3344 [pilS] -> the complex of Rfer_3345 [pilR] + Rfer_0778 [rpoN] (phosphorylation)
  the complex of Rfer_3345 [pilR] + Rfer_0778 [rpoN] => Rfer_1265 [pilA]
  L-Noradrenaline/L-Adrenaline is linked to Rfer_0504 [qseC] (relation type not given)
  Rfer_0504 [qseC] -> Rfer_2788 [glrK] (indirect effect)
  Rfer_2788 [glrK] -> the complex of Rfer_2786 [glrR] + Rfer_0778 [rpoN] (phosphorylation)
  Hydrogen is linked to the complex of Rfer_4120 [hupU] + Rfer_4121 [hupV] (relation type not given)
  the complex of Rfer_4120 [hupU] + Rfer_4121 [hupV] -> Rfer_4122 [hupT]
  Rfer_4122 [hupT] -| Rfer_4102 [hupR] (phosphorylation)
  Rfer_4102 [hupR] => Rfer_4088 [hyaA]; Rfer_4091 [hyaB]
  the complex of Rfer_1374 [pilJ] + Rfer_1375 [chpA] + Rfer_1373 [pilI] -> Rfer_1371 [pilG]; Rfer_1372 [pilH] (phosphorylation)
  the complex of Rfer_0901 [cheA]/Rfer_0567 [cheA] + Rfer_0120 [aer] group (Rfer_0120 [aer], Rfer_0898 [mcp], Rfer_0902 [mcp], Rfer_3137 [mcp], Rfer_3610 [mcp], Rfer_3449 [mcp], Rfer_3937 [mcp], Rfer_0925 [mcp], Rfer_3609 [mcp], Rfer_2354 [mcp], Rfer_1480 [mcp], Rfer_2225 [mcp], Rfer_2507 [mcp]) + Rfer_0991 [cheW] group (Rfer_0991 [cheW], Rfer_0903 [cheW], Rfer_0568 [cheW], Rfer_1476 [cheW], Rfer_0924 [cheW]) -> Rfer_0899 [cheY]/Rfer_0566 [cheY]/Rfer_3704 [cheY]; Rfer_0571 [cheB] group (Rfer_0571 [cheB], Rfer_0906 [cheB], Rfer_2357 [cheB], Rfer_3013 [cheBR], Rfer_2355 [cheBR]); Rfer_0364 [cheV] (phosphorylation)
  Rfer_0571 [cheB] group -| Rfer_0120 [aer] group (demethylation)
  Rfer_0569 [cheR] group (Rfer_0569 [cheR], Rfer_0904 [cheR], Rfer_3013 [cheBR], Rfer_2355 [cheBR]) -> Rfer_0120 [aer] group (methylation)
  Succinate/Fumarate is linked to Rfer_1485 [dctS]/Rfer_0922 [dctS] (relation type not given)
  Rfer_1485 [dctS]/Rfer_0922 [dctS] -> Rfer_1486 [dctR] (phosphorylation)
  Rfer_1486 [dctR] => Rfer_1483 [dctP] group (Rfer_1483 [dctP], Rfer_1484 [dctP], Rfer_3481 [dctP], Rfer_4184 [dctP], Rfer_4196 [dctP]); Rfer_4174 [dctQ] group (Rfer_4174 [dctQ], Rfer_1482 [dctQ], Rfer_3482 [dctQ], Rfer_4195 [dctQ]); Rfer_1481 [dctM] group (Rfer_1481 [dctM], Rfer_4175 [dctM], Rfer_0448 [dctM], Rfer_3483 [dctM], Rfer_4194 [dctM])
  Rfer_1711 [algZ] -> Rfer_1712 [algR] (phosphorylation)
  Rfer_1712 [algR] => Rfer_0673 [algD]
  Oxygen is linked to Rfer_3083 [fixL]/Rfer_1136 [fixL] (relation type not given)
  Rfer_0778 [rpoN] => Rfer_3454 [dctB]
  L-Glutamate is linked to Rfer_3454 [dctB] (relation type not given)
  Rfer_3712 [flgM] -| Rfer_3710 [fliA]

Genes
  Rfer_0577: multi-sensor signal transduction histidine kinase [K07636; EC 2.7.13.3]
  Rfer_0578: two component transcriptional regulator, winged helix family [K07657]
  Rfer_3778: response regulator receiver domain protein [K07658]
  Rfer_1326: Alkaline phosphatase [K01113; EC 3.1.3.1]
  Rfer_0583: Periplasmic phosphate binding protein [K02040]
  Rfer_3684: periplasmic sensor signal transduction histidine kinase [K07637; EC 2.7.13.3]
  Rfer_3685: two component transcriptional regulator, winged helix family [K07660]
  Rfer_2733: periplasmic sensor signal transduction histidine kinase [K07638; EC 2.7.13.3]
  Rfer_2732: two component transcriptional regulator, winged helix family [K07659]
  Rfer_0509: periplasmic sensor signal transduction histidine kinase [K07639; EC 2.7.13.3]
  Rfer_3822: Peptidase S1C, Do [K04771; EC 3.4.21.107]
  Rfer_1739: Peptidase S1C, Do [K04771; EC 3.4.21.107]
  Rfer_0423: heavy metal sensor signal transduction histidine kinase [K07644; EC 2.7.13.3]
  Rfer_0422: two component heavy metal response transcriptional regulator, winged helix family [K07665]
  Rfer_0412: Secretion protein HlyD [K07798]
  Rfer_0411: Heavy metal efflux pump CzcA [K07787]
  Rfer_0504: periplasmic sensor signal transduction histidine kinase [K07645; EC 2.7.13.3]
  Rfer_0503: two component transcriptional regulator, winged helix family [K07666]
  Rfer_3700: flagellar transcriptional activator FlhD [K02403]
  Rfer_3701: flagellar regulon master regulator subunit FlhC [K02402]
  Rfer_0630: flagellin-like [K02406]
  Rfer_0631: flagellin-like [K02406]
  Rfer_3710: sigma 28 (Flagella/Sporulation) [K02405]
  Rfer_3702: MotA/TolQ/ExbB proton channel [K02556]
  Rfer_2541: periplasmic sensor signal transduction histidine kinase [K07646; EC 2.7.13.3]
  Rfer_2540: two component transcriptional regulator, winged helix family [K07667]
  Rfer_3121: periplasmic sensor signal transduction histidine kinase [K07649; EC 2.7.13.3]
  Rfer_3951: periplasmic sensor signal transduction histidine kinase [K07649; EC 2.7.13.3]
  Rfer_3522: periplasmic sensor signal transduction histidine kinase [K07649; EC 2.7.13.3]
  Rfer_3120: two component transcriptional regulator, winged helix family [K07774]
  Rfer_2401: two component transcriptional regulator, winged helix family [K07774]
  Rfer_3212: protein of unknown function DUF112, transmembrane [K07793]
  Rfer_1688: cytochrome oxidase assembly [K02259; EC 1.17.99.9]
  Rfer_0001: chromosomal replication initiator protein DnaA [K02313]
  Rfer_2410: Citrate lyase ligase [K01910; EC 6.2.1.22]
  Rfer_2409: citrate lyase acyl carrier protein [K01646]
  Rfer_1804: putative citrate lyase beta subunit [K01644; EC 4.1.3.34]
  Rfer_2408: citrate lyase, beta subunit [K01644; EC 4.1.3.34]
  Rfer_4179: Citrate lyase [K01644; EC 4.1.3.34]
  Rfer_3486: HpcH/HpaI aldolase [K01644; EC 4.1.3.34]
  Rfer_4171: Citryl-CoA lyase [K01644; EC 4.1.3.34]
  Rfer_2407: citrate lyase, alpha subunit [K01643; EC 2.8.3.10]
  Rfer_2406: Holo-citrate lyase synthase [K05964; EC 2.7.7.61]
  Rfer_2405: Triphosphoribosyl-dephospho-CoA synthase [K05966; EC 2.4.2.52]
  Rfer_3576: anaerobic c4-dicarboxylate membrane transporter family protein [K07792]
  Rfer_1711: histidine kinase internal protein [K08082; EC 2.7.13.3]
  Rfer_1712: transcriptional regulator, LytR/AlgR family [K08083]
  Rfer_0673: GDP-mannose 6-dehydrogenase [K00066; EC 1.1.1.132]
  Rfer_1870: signal transduction histidine kinase, nitrate/nitrite-specific, NarQ [K07673; EC 2.7.13.3]
  Rfer_1869: two component transcriptional regulator, LuxR family [K07684]
  Rfer_0782: two component transcriptional regulator, LuxR family [K07684]
  Rfer_2792: respiratory nitrate reductase alpha subunit apoprotein [K00370; EC 1.7.5.1, 1.7.99.-]
  Rfer_2793: respiratory nitrate reductase beta subunit [K00371; EC 1.7.5.1, 1.7.99.-]
  Rfer_2795: respiratory nitrate reductase gamma subunit [K00374; EC 1.7.5.1, 1.7.99.-]
  Rfer_2794: respiratory nitrate reductase chaperone NarJ [K00373]
  Rfer_0563: two component transcriptional regulator, LuxR family [K07689]
  Rfer_1539: two component transcriptional regulator, LuxR family [K07689]
  Rfer_3743: two component transcriptional regulator, LuxR family [K07689]
  Rfer_0788: Flp/Fap pilin component [K02651]
  Rfer_0789: Flp/Fap pilin component [K02651]
  Rfer_0792: Flp pilus assembly CpaB [K02279]
  Rfer_0793: type II and III secretion system protein [K02280]
  Rfer_0798: response regulator receiver domain protein [K02282]
  Rfer_0799: type II secretion system protein E [K02283; EC 7.4.2.8]
  Rfer_4263: type II secretion system protein E [K02283; EC 7.4.2.8]
  Rfer_0800: type II secretion system protein [K12510]
  Rfer_0801: type II secretion system protein [K12511]
  Rfer_2422: UTP-GlnB (protein PII) uridylyltransferase, GlnD [K00990; EC 2.7.7.59]
  Rfer_1700: nitrogen regulatory protein P-II [K04751]
  Rfer_2981: signal transduction histidine kinase, nitrogen specific, NtrB [K07708; EC 2.7.13.3]
  Rfer_2982: nitrogen metabolism transcriptional regulator, NtrC, Fis family [K07712]
  Rfer_0350: L-glutamine synthetase [K01915; EC 6.3.1.2]
  Rfer_2979: L-glutamine synthetase [K01915; EC 6.3.1.2]
  Rfer_3588: multi-sensor signal transduction histidine kinase [K13598; EC 2.7.13.3]
  Rfer_3587: response regulator receiver domain protein [K13599]
  Rfer_3096: periplasmic sensor signal transduction histidine kinase [K07709; EC 2.7.13.3]
  Rfer_0247: two component, sigma54 specific, transcriptional regulator, Fis family [K07714]
  Rfer_2854: two component, sigma54 specific, transcriptional regulator, Fis family [K07714]
  Rfer_2273: Acetyl-CoA C-acetyltransferase [K00626; EC 2.3.1.9]
  Rfer_2385: Acetyl-CoA C-acyltransferase [K00626; EC 2.3.1.9]
  Rfer_2561: acetyl-CoA acetyltransferase [K00626; EC 2.3.1.9]
  Rfer_1871: Acetyl-CoA C-acetyltransferase [K00626; EC 2.3.1.9]
  Rfer_2753: Acetyl-CoA C-acyltransferase [K00626; EC 2.3.1.9]
  Rfer_3839: Acetyl-CoA C-acetyltransferase [K00626; EC 2.3.1.9]
  Rfer_0272: Acetyl-CoA C-acetyltransferase [K00626; EC 2.3.1.9]
  Rfer_1000: Acetyl-CoA C-acetyltransferase [K00626; EC 2.3.1.9]
  Rfer_3283: Thiolase [K00626; EC 2.3.1.9]
  Rfer_2594: Acetyl-CoA C-acyltransferase [K00626; EC 2.3.1.9]
  Rfer_3454: histidine kinase [K10125, K17060; EC 2.7.13.3, 2.7.13.3]
  Rfer_3453: two component, sigma54 specific, transcriptional regulator, Fis family [K10126, K17061]
  Rfer_1440: sodium:dicarboxylate symporter [K11103]
  Rfer_3344: multi-sensor signal transduction histidine kinase [K02668; EC 2.7.13.3]
  Rfer_3345: two component, sigma54 specific, transcriptional regulator, Fis family [K02667]
  Rfer_0778: sigma-54 (RpoN) [K03092]
  Rfer_1265: methylation [K02650]
  Rfer_2788: periplasmic sensor signal transduction histidine kinase [K07711; EC 2.7.13.3]
  Rfer_2786: two component, sigma54 specific, transcriptional regulator, Fis family [K07715]
  Rfer_4120: uptake hydrogenase accessory protein HupU [K23548; EC 1.12.99.6]
  Rfer_4121: Hydrogen:quinone oxidoreductase [K23549; EC 1.12.99.6]
  Rfer_4122: PAS/PAC sensor signal transduction histidine kinase [K19661; EC 2.7.13.3]
  Rfer_4102: two component, sigma54 specific, transcriptional regulator, Fis family [K19641]
  Rfer_4088: hydrogenase (NiFe) small subunit (hydA) [K06282; EC 1.12.99.6]
  Rfer_4091: nickel-dependent hydrogenase, large subunit [K06281; EC 1.12.99.6]
  Rfer_0569: MCP methyltransferase, CheR-type [K00575; EC 2.1.1.80]
  Rfer_0904: MCP methyltransferase, CheR-type [K00575; EC 2.1.1.80]
  Rfer_3013: MCP methyltransferase, CheR-type [K13924; EC 2.1.1.80, 3.1.1.61]
  Rfer_2355: MCP methyltransferase/methylesterase, CheR/CheB with PAS/PAC sensor [K13924; EC 2.1.1.80, 3.1.1.61]
  Rfer_0898: methyl-accepting chemotaxis sensory transducer [K03406]
  Rfer_0902: methyl-accepting chemotaxis sensory transducer [K03406]
  Rfer_3137: methyl-accepting chemotaxis sensory transducer [K03406]
  Rfer_3610: methyl-accepting chemotaxis sensory transducer [K03406]
  Rfer_3449: methyl-accepting chemotaxis sensory transducer [K03406]
  Rfer_3937: methyl-accepting chemotaxis sensory transducer [K03406]
  Rfer_0925: methyl-accepting chemotaxis sensory transducer [K03406]
  Rfer_3609: methyl-accepting chemotaxis sensory transducer [K03406]
  Rfer_2354: methyl-accepting chemotaxis sensory transducer [K03406]
  Rfer_1480: methyl-accepting chemotaxis sensory transducer [K03406]
  Rfer_2225: methyl-accepting chemotaxis sensory transducer [K03406]
  Rfer_2507: methyl-accepting chemotaxis sensory transducer [K03406]
  Rfer_0120: methyl-accepting chemotaxis sensory transducer with Pas/Pac sensor [K03776]
  Rfer_0991: CheW protein [K03408]
  Rfer_0903: CheW protein [K03408]
  Rfer_0568: CheW protein [K03408]
  Rfer_1476: CheW protein [K03408]
  Rfer_0924: CheW protein [K03408]
  Rfer_0901: CheA signal transduction histidine kinases [K03407; EC 2.7.13.3]
  Rfer_0567: CheA signal transduction histidine kinases [K03407; EC 2.7.13.3]
  Rfer_0899: response regulator receiver domain protein [K03413]
  Rfer_0566: response regulator receiver domain protein [K03413]
  Rfer_3704: response regulator receiver domain protein [K03413]
  Rfer_0571: response regulator receiver modulated CheB methylesterase [K03412; EC 3.1.1.61, 3.5.1.44]
  Rfer_0906: response regulator receiver modulated CheB methylesterase [K03412; EC 3.1.1.61, 3.5.1.44]
  Rfer_2357: CheB methylesterase [K03412; EC 3.1.1.61, 3.5.1.44]
  Rfer_0364: response regulator receiver modulated CheW protein [K03415]
  Rfer_1374: methyl-accepting chemotaxis sensory transducer [K02660]
  Rfer_1373: CheW-like protein [K02659]
  Rfer_1375: CheA signal transduction histidine kinases [K06596]
  Rfer_1371: response regulator receiver domain protein [K02657]
  Rfer_1372: response regulator receiver domain protein [K02658]
  Rfer_1485: multi-sensor signal transduction histidine kinase [K11711; EC 2.7.13.3]
  Rfer_0922: multi-sensor signal transduction histidine kinase [K11711; EC 2.7.13.3]
  Rfer_1486: two component transcriptional regulator, LuxR family [K11712]
  Rfer_1483: TRAP dicarboxylate transporter, DctP subunit [K11688]
  Rfer_1484: TRAP dicarboxylate transporter, DctP subunit [K11688]
  Rfer_3481: TRAP dicarboxylate transporter, DctP subunit [K11688]
  Rfer_4184: TRAP dicarboxylate transporter, DctP subunit [K11688]
  Rfer_4196: TRAP dicarboxylate transporter-DctP subunit [K11688]
  Rfer_4174: Tripartite ATP-independent periplasmic transporter, DctQ component [K11689]
  Rfer_1482: Tripartite ATP-independent periplasmic transporter, DctQ component [K11689]
  Rfer_3482: Tripartite ATP-independent periplasmic transporter, DctQ component [K11689]
  Rfer_4195: Tripartite ATP-independent periplasmic transporter, DctQ component [K11689]
  Rfer_1481: TRAP dicarboxylate transporter-DctM subunit [K11690]
  Rfer_4175: TRAP dicarboxylate transporter-DctM subunit [K11690]
  Rfer_0448: TRAP dicarboxylate transporter-DctM subunit [K11690]
  Rfer_3483: TRAP dicarboxylate transporter-DctM subunit [K11690]
  Rfer_4194: TRAP dicarboxylate transporter-DctM subunit [K11690]
  Rfer_0921: two component transcriptional regulator, LuxR family [K13041]
  Rfer_3083: periplasmic sensor signal transduction histidine kinase [K14986; EC 2.7.13.3]
  Rfer_1136: periplasmic sensor signal transduction histidine kinase [K14986; EC 2.7.13.3]
  Rfer_3326: transcriptional regulator, Crp/Fnr family [K10914]
  Rfer_3025: cyclic nucleotide-binding domain (cNMP-BD) protein [K10914]
  Rfer_2394: transcriptional regulator, Crp/Fnr family [K10914]
  Rfer_3511: transcriptional regulator, Crp/Fnr family [K10914]
  Rfer_3543: transcriptional regulator, Crp/Fnr family [K10914]
  Rfer_2964: Ubiquinol-cytochrome c reductase, iron-sulfur subunit [K00411; EC 7.1.1.8]
  Rfer_2965: cytochrome b/b6-like [K00412]
  Rfer_2966: cytochrome c1 [K00413]
  Rfer_4138: cytochrome c, class I [K08738]
  Rfer_0762: hypothetical protein [K08738]
  Rfer_2468: cytochrome c, class I [K08738]
  Rfer_4085: cytochrome c, class I [K08738]
  Rfer_1438: cytochrome c, class I [K08738]
  Rfer_2736: cytochrome c, class I [K08738]
  Rfer_4077: cytochrome c, class I [K08738]
  Rfer_4127: cytochrome c oxidase, subunit I [K00404; EC 7.1.1.9]
  Rfer_1930: cytochrome c oxidase, cbb3-type, subunit I [K00404; EC 7.1.1.9]
  Rfer_4126: cytochrome C oxidase, mono-heme subunit/FixO [K00405]
  Rfer_1931: cytochrome c oxidase, cbb3-type, subunit II [K00405]
  Rfer_1932: Cbb3-type cytochrome oxidase component [K00407]
  Rfer_1933: cytochrome c oxidase, cbb3-type, subunit III [K00406]
  Rfer_2362: cytochrome bd ubiquinol oxidase, subunit I [K00425; EC 7.1.1.7]
  Rfer_2363: cytochrome d ubiquinol oxidase, subunit II [K00426; EC 7.1.1.7]
  Rfer_2364: Cyd operon protein YbgT [K00424; EC 7.1.1.7]
  Rfer_2604: Type I secretion outer membrane protein, TolC [K12340]
  Rfer_0658: polysaccharide export protein [K01991]
  Rfer_0657: protein tyrosine phosphatase [K25307; EC 3.1.3.48]
  Rfer_3410: protein tyrosine phosphatase [K25307; EC 3.1.3.48]
  Rfer_0663: UDP-N-acetylglucosamine 2-epimerase [K01791; EC 5.1.3.14]
  Rfer_1104: glycoside hydrolase, family 5 [K01179; EC 3.2.1.4]
  Rfer_3712: anti-sigma-28 factor, FlgM [K02398]

Name of this pathway: Two-component system - Rhodoferax ferrireducens
KEGG pathway rfr02020
Class: Environmental Information Processing > Signal transduction

Two-component signal transduction systems enable bacteria to sense, respond, and adapt to changes in their environment or in their intracellular state. Each two-component system consists of a sensor protein-histidine kinase (HK) and a response regulator (RR). In the prototypical two-component pathway, the sensor HK phosphorylates its own conserved His residue in response to a signal(s) in the environment. Subsequently, the phosphoryl group of HK is transferred onto a specific Asp residue on the RR. The activated RR can then effect changes in cellular physiology, often by regulating gene expression. Two-component pathways thus often enable cells to sense and respond to stimuli by inducing changes in transcription.
